Organism: Buttiauxella agrestis ATCC 33320. Proteins placed by automatic annotation (unreviewed entries).

Member: anhydro-N-acetylmuramic acid kinase (EC 2.7.1.170). Genes: anmK (GBAG_2134, A0A085GCA9)
  1,6-anhydro-N-acetyl-beta-muramate + ATP + H2O = N-acetyl-D-muramate 6-phosphate + ADP + H(+) [RHEA:24952]
Member: N-acetylmuramic acid 6-phosphate etherase (EC 4.2.1.126). Genes: murQ (GBAG_2424, A0A085GD44)
  N-acetyl-D-muramate 6-phosphate + H2O = N-acetyl-D-glucosamine 6-phosphate + (R)-lactate [RHEA:26410]

Pathway: 1,6-anhydro-N-acetylmuramate degradation (amino-sugar metabolism) in Buttiauxella agrestis ATCC 33320.
